Organism: Aurantiacibacter gangjinensis JCM 15420, genome GCF_001886695.1 (Alphaproteobacteria); 6 of 8 orthologous groups of one pathway present.

- UbiE, Ubiquinone/menaquinone biosynthesis C-methylase UbiE/MenG (COG2226): BMF35_RS04760 (WP_047007127.1, 201 aa), BMF35_RS06300 (WP_047007693.1, 405 aa), BMF35_RS08460 (WP_052765874.1, 307 aa), BMF35_RS10165 (WP_047006510.1, 243 aa), BMF35_RS11525 (WP_047006554.1, 328 aa), BMF35_RS12190 (WP_047007847.1, 247 aa), BMF35_RS12470 (WP_047007802.1, 349 aa)
- BioF, 7-keto-8-aminopelargonate synthetase (COG0156; EC 2.3.1.47): BMF35_RS04215 (WP_047007039.1, 416 aa), BMF35_RS09295 (WP_047005695.1, 395 aa), BMF35_RS10680 (WP_047006525.1, 406 aa), BMF35_RS12555 (WP_047007793.1, 384 aa)
- BioA, Adenosylmethionine-8-amino-7-oxononanoate aminotransferase (COG0161; EC 2.6.1.62): BMF35_RS12545 (WP_047007794.1, 419 aa)
- BioD, Dethiobiotin synthetase (COG0132; EC 6.3.3.3): BMF35_RS12550 (WP_047007914.1, 205 aa)
- BioB, Biotin synthase (COG0502; EC 2.8.1.6): BMF35_RS12560 (WP_047007792.1, 349 aa)
- BirA2, Biotin-protein ligase (COG0340; EC 6.3.4.15): BMF35_RS10030 (WP_047005821.1, 239 aa)
Not found in this genome: CypX (COG2124), BioW (COG1424)

Pathway or system: Biotin biosynthesis.
